Organism: Sphingobacterium puteale. Proteins placed by automatic annotation (unreviewed entries).

Other members. Genes: D7322_02080 (A0A420W4I5)

Pathway: purine nucleoside salvage (purine metabolism) in Sphingobacterium puteale.
